Pathway: Bacterial secretion system - Paenibacillus dendritiformis
KEGG pathway pdy03070
Organism: Paenibacillus dendritiformis (Prokaryotes > Bacteria > Bacilli > Paenibacillus)
Projected from a reference pathway through KEGG orthologs, so not all of it need apply to this organism.
Only part of this genome's gene assignments is listed here.
Class: Environmental Information Processing > Membrane transport

Gram-negative bacteria secrete a wide range of proteins whose functions include biogenesis of organelles, such as pilli and flagella, nutrient acquisition, virulence, and efflux of drugs and other toxins. Six distinct secretion systems have been shown to mediate protein export through the inner and outer membranes of Gram-negative bacteria. These pathways are highly conserved throughout the Gram-negative bacterial species. In Gram-positive bacteria, secreted proteins are commonly translocated across the single membrane by the Sec pathway or the two-arginine (Tat) pathway.

Genes:
secA (QJQ58_06355): preprotein translocase subunit SecA [K03070; EC 7.4.2.8]
QJQ58_08055: accessory Sec system translocase SecA2 [K03070; EC 7.4.2.8]
secA (QJQ58_25055): preprotein translocase subunit SecA [K03070; EC 7.4.2.8]
secA2 (QJQ58_26320): accessory Sec system translocase SecA2 [K03070; EC 7.4.2.8]
secE (QJQ58_25545): preprotein translocase subunit SecE [K03073]
secF (QJQ58_14195): preprotein translocase subunit SecF [K03074]
secG (QJQ58_21475): preprotein translocase subunit SecG [K03075]
secY (QJQ58_25725): preprotein translocase subunit SecY [K03076]
ffh (QJQ58_11620): signal recognition particle protein [K03106; EC 3.6.5.4]
ftsY (QJQ58_11685): signal recognition particle-docking protein FtsY [K03110]
tatA (QJQ58_27235): twin-arginine translocase TatA/TatE family subunit [K03116]
tatC (QJQ58_26730): sec-independent protein translocase protein TatC [K03118]
tatC (QJQ58_27240): sec-independent protein translocase protein TatC [K03118]
yajC (QJQ58_14235): preprotein translocase subunit YajC [K03210]
QJQ58_22745: YidC/Oxa1 family membrane protein insertase [K03217]
secD (QJQ58_14200): protein translocase subunit SecD [K12257]
